Organism: Selaginella moellendorffii
Source: MapMan bin assignment (PLAZA 5.0)

Subunit alpha (1):
SMO137G0277

Subunit beta (2):
SMO116G0097, SMO172G0207

MapMan bin: Protein modification > lipidation > Cys-linked prenylation > type-I protein prenyltransferase heterodimer
Identifier: 18.3.2.1
Parent bin: Protein modification > lipidation > Cys-linked prenylation
Child terms with annotated genes: Protein modification > lipidation > Cys-linked prenylation > type-I protein prenyltransferase heterodimer > subunit alpha (1); Protein modification > lipidation > Cys-linked prenylation > type-I protein prenyltransferase heterodimer > subunit beta (2)
